Menaquinone biosynthesis in Aliiglaciecola lipolytica E3

Class: Quinol/quinone metabolism. Proteins placed by automatic annotation (unreviewed entries).

Sub-pathway: menaquinol from 1,4-dihydroxy-2-naphthoate
Step 2 of 2: demethylmenaquinone methyltransferase (EC 2.1.1.163); 2-methoxy-6-polyprenyl-1,4-benzoquinol methylase (EC 2.1.1.201). Genes: ubiE (GLIP_4086, K6YEV3)
  a 2-demethylmenaquinol + S-adenosyl-L-methionine = a menaquinol + S-adenosyl-L-homocysteine + H(+) [RHEA:42640]
  a 2-methoxy-6-(all-trans-polyprenyl)benzene-1,4-diol + S-adenosyl-L-methionine = a 5-methoxy-2-methyl-3-(all-trans-polyprenyl)benzene-1,4-diol + S-adenosyl-L-homocysteine + H(+) [RHEA:28286]
